A KEGG organism pathway
Organism: Thermodesulfovibrio autotrophicus (Prokaryotes > Bacteria > Nitrospirota > Thermodesulfovibrio)
The steps and any description are KEGG's general ones. This genome's genes are matched to them by orthology.

Genes:
  ndhC (V4D30_02835): (GenBank) NADH-quinone oxidoreductase subunit
  V4D30_04195: NADH-quinone oxidoreductase subunit
  V4D30_02820: NADH-quinone oxidoreductase subunit
  V4D30_04190: NADH-quinone oxidoreductase subunit
  V4D30_02840: NADH-quinone oxidoreductase subunit

This pathway is Oxidative phosphorylation - Thermodesulfovibrio autotrophicus.
KEGG pathway taut00190
Class: Metabolism > Energy metabolism

Modules complete in this genome:
  F-type ATPase, prokaryotes and chloroplasts (M00157)
